Pathway: Arginine biosynthesis - Saccharopolyspora erythraea
KEGG pathway sen00220
Organism: Saccharopolyspora erythraea (Prokaryotes > Bacteria > Actinomycetota > Saccharopolyspora)
Genes are placed on KEGG's reference pathway by orthology. The organism may not use every step.
Class: Metabolism > Amino acid metabolism

Ornithine biosynthesis, glutamate => ornithine (module M00028, complete in this genome)
Step 1: L-Glutamate => N-Acetyl-L-glutamate. Acetyl-CoA + L-Glutamate <=> CoA + N-Acetyl-L-glutamate (R00259, EC 2.3.1.1). Catalysed by amino-acid N-acetyltransferase: SACE_5884, SACE_5883; glutamate N-acetyltransferase / amino-acid N-acetyltransferase: argJ (SACE_5261); N-acetylglutamate synthase: SACE_2044.
Step 2: N-Acetyl-L-glutamate => N-Acetyl-L-glutamate 5-phosphate. ATP + N-Acetyl-L-glutamate <=> ADP + N-Acetyl-L-glutamate 5-phosphate (R02649, EC 2.7.2.8). Catalysed by acetylglutamate kinase: argB (SACE_5260).
Step 3: N-Acetyl-L-glutamate 5-phosphate => N-Acetyl-L-glutamate 5-semialdehyde. N-Acetyl-L-glutamate 5-semialdehyde + Orthophosphate + NADP+ <=> N-Acetyl-L-glutamate 5-phosphate + NADPH + H+ (R03443, EC 1.2.1.38). Catalysed by N-acetyl-gamma-glutamyl-phosphate reductase: SACE_5263.
Step 4: N-Acetyl-L-glutamate 5-semialdehyde => N-Acetylornithine. N-Acetylornithine + 2-Oxoglutarate <=> N-Acetyl-L-glutamate 5-semialdehyde + L-Glutamate (R02283, EC 2.6.1.11). Catalysed by acetylornithine/N-succinyldiaminopimelate aminotransferase: argD (SACE_5259).
Step 5: N-Acetylornithine => L-Ornithine. N-Acetylornithine + H2O <=> Acetate + L-Ornithine (R00669, EC 3.5.1.16). Catalysed by acetylornithine deacetylase: SACE_6656. Alternatively: N-Acetylornithine + L-Glutamate <=> L-Ornithine + N-Acetyl-L-glutamate (R02282, EC 2.3.1.35). Catalysed by glutamate N-acetyltransferase / amino-acid N-acetyltransferase: argJ.

Ornithine-ammonia cycle (module M00978, complete in this genome)
Step 1: Ammonia => L-Glutamine. ATP + L-Glutamate + Ammonia <=> ADP + Orthophosphate + L-Glutamine (R00253, EC 6.3.1.2). Catalysed by glutamine synthetase: glnA-1 (SACE_1623), glnA2 (SACE_1613), SACE_3095, glnA4 (SACE_5355).
Step 2: L-Glutamine => Carbamoyl phosphate. 2 ATP + L-Glutamine + HCO3- + H2O <=> 2 ADP + Orthophosphate + L-Glutamate + Carbamoyl phosphate (R00575, EC 6.3.5.5). Catalysed by carbamoyl-phosphate synthase large subunit: carB (SACE_2083); carbamoyl-phosphate synthase small subunit: carA (SACE_2082).
Step 3: Carbamoyl phosphate => L-Citrulline. Carbamoyl phosphate + L-Ornithine <=> Orthophosphate + L-Citrulline (R01398, EC 2.1.3.3). Catalysed by ornithine carbamoyltransferase: argF (SACE_5258), SACE_4292.
Step 4: L-Citrulline => N-(L-Arginino)succinate. ATP + L-Citrulline + L-Aspartate <=> AMP + Diphosphate + N-(L-Arginino)succinate (R01954, EC 6.3.4.5). Catalysed by argininosuccinate synthase: argG (SACE_2917).
Step 5: N-(L-Arginino)succinate => L-Arginine. N-(L-Arginino)succinate <=> Fumarate + L-Arginine (R01086, EC 4.3.2.1). Catalysed by argininosuccinate lyase: argH (SACE_5256).
Step 6: L-Arginine => CO2 + Ammonia. L-Arginine + 2 H2O <=> L-Ornithine + CO2 + 2 Ammonia (R13308, EC 3.5.3.27). Catalysed by arginine dihydrolase: SACE_4332, SACE_6885.

Further reactions
* N-Acetyl-L-citrulline => L-Citrulline. N-Acetyl-L-citrulline + H2O <=> Acetate + L-Citrulline (R09107, EC 3.5.1.16). Catalysed by acetylornithine deacetylase: SACE_6656.
* L-Arginine => L-Ornithine + Urea. L-Arginine + H2O <=> L-Ornithine + Urea (R00551, EC 3.5.3.1). Catalysed by arginase: rocF (SACE_4760), SACE_3360.
* L-Glutamate <=> Ammonia. L-Glutamate + NAD+ + H2O <=> 2-Oxoglutarate + Ammonia + NADH + H+ (R00243, EC 1.4.1.2, 1.4.1.3). Catalysed by glutamate dehydrogenase (NAD(P)+): dghA (SACE_3873), gdhA1 (SACE_3882); glutamate dehydrogenase: gudB (SACE_4093), gudB (SACE_1325).
* L-Glutamate <=> Ammonia. L-Glutamate + NADP+ + H2O <=> 2-Oxoglutarate + Ammonia + NADPH + H+ (R00248, EC 1.4.1.3, 1.4.1.4). Catalysed by glutamate dehydrogenase (NAD(P)+): dghA, gdhA1; glutamate dehydrogenase (NADP+): gdh (SACE_5979).
* L-Arginine <=> L-Citrulline. L-Arginine + H2O <=> L-Citrulline + Ammonia (R00552, EC 3.5.3.6). Catalysed by arginine deiminase: arcA (SACE_0131).
* L-Arginine <=> L-Citrulline. 2 L-Arginine + 3 Reduced flavodoxin + 4 Oxygen <=> 2 L-Citrulline + 2 Nitric oxide + 3 Oxidized flavodoxin + 4 H2O (R11711, EC 1.14.14.47). Catalysed by nitric-oxide synthase, bacterial: nos (SACE_7255), nos (SACE_5845).
* L-Glutamine => Ammonia. L-Glutamine + H2O <=> L-Glutamate + Ammonia (R00256, EC 3.5.1.2, 6.3.5.5). Catalysed by glutaminase: glsA (SACE_1670); carbamoyl-phosphate synthase large subunit: carB; carbamoyl-phosphate synthase small subunit: carA; phosphoribosylformylglycinamidine synthase subunit PurQ / glutaminase: purQ (SACE_7143).
* Urea => Ammonia + HCO3-. Urea + 2 H2O <=> HCO3- + 2 Ammonia (R13420, EC 3.5.1.5). Catalysed by urease subunit alpha: ureC (SACE_0636), ureC (SACE_2526), ureC (SACE_3485); urease subunit beta: ureB (SACE_0635); urease subunit gamma: ureA (SACE_0634); urease subunit gamma/beta: ureA (SACE_2527), ureA (SACE_3484).
* 2-Oxoglutarate => L-Glutamate. L-Aspartate + 2-Oxoglutarate <=> Oxaloacetate + L-Glutamate (R00355, EC 2.6.1.1). Catalysed by aspartate aminotransferase: aspC (SACE_6874).

Modules complete in this genome
* Ornithine biosynthesis, glutamate => ornithine (M00028)
* Arginine biosynthesis, ornithine => arginine (M00844)
* Ornithine-ammonia cycle (M00978)
